N(7)-methylguanine-tRNA biosynthesis in Tetradesmus obliquus

Class: tRNA modification. Proteins placed by automatic annotation (unreviewed entries).

Member: tRNA (guanine(46)-N(7))-methyltransferase (EC 2.1.1.33). Genes: BQ4739_LOCUS1577 (A0A383V8D5)
  guanosine(46) in tRNA + S-adenosyl-L-methionine = N(7)-methylguanosine(46) in tRNA + S-adenosyl-L-homocysteine [RHEA:42708]
Other members. Genes: BQ4739_LOCUS11715 (A0A383W268)
